L-proline biosynthesis in Actinomadura pelletieri DSM 43383

Class: Amino-acid biosynthesis. Proteins placed by automatic annotation (unreviewed entries).

Sub-pathway: L-glutamate 5-semialdehyde from L-glutamate
Step 1 of 2: glutamate 5-kinase (EC 2.7.2.11). Genes: proB (BZB76_2699, A0A495QV27)
  L-glutamate + ATP = L-glutamyl 5-phosphate + ADP [RHEA:14877]
Step 2 of 2: glutamate-5-semialdehyde dehydrogenase (EC 1.2.1.41). Genes: proA (BZB76_2700, A0A495QUX5)
  L-glutamate 5-semialdehyde + phosphate + NADP(+) = L-glutamyl 5-phosphate + NADPH + H(+) [RHEA:19541]

Sub-pathway: L-proline from L-glutamate 5-semialdehyde
Step 1 of 1: pyrroline-5-carboxylate reductase (EC 1.5.1.2). Genes: proC (BZB76_5262, A0A495QG89)
  L-proline + NAD(+) = (S)-1-pyrroline-5-carboxylate + NADH + 2 H(+) [RHEA:14105]
  L-proline + NADP(+) = (S)-1-pyrroline-5-carboxylate + NADPH + 2 H(+) [RHEA:14109]

Not placed at a step:
Other members. Genes: BZB76_4757 (A0A495QIS1)
